A KEGG organism pathway
Organism: Desulfitobacterium hafniense DCB-2 (Prokaryotes > Bacteria > Clostridia > Desulfitobacterium)
The steps and any description are KEGG's general ones. This genome's genes are matched to them by orthology.

Reactions:
- L-Aspartate => 4-Phospho-L-aspartate. ATP + L-Aspartate <=> ADP + 4-Phospho-L-aspartate (R00480, EC 2.7.2.4). Catalysed by aspartate kinase: Dhaf_3243, Dhaf_3659.
- Sulfate => Adenylyl sulfate. ATP + Sulfate <=> Diphosphate + Adenylyl sulfate (R00529, EC 2.7.7.4). Catalysed by bifunctional enzyme CysN/CysC: Dhaf_4111; sulfate adenylyltransferase subunit 2: Dhaf_4112.
- Pyruvate + L-Aspartate 4-semialdehyde => (2S,4S)-4-Hydroxy-2,3,4,5-tetrahydrodipicolinate. L-Aspartate 4-semialdehyde + Pyruvate <=> (2S,4S)-4-Hydroxy-2,3,4,5-tetrahydrodipicolinate + H2O (R10147, EC 4.3.3.7). Catalysed by 4-hydroxy-tetrahydrodipicolinate synthase: Dhaf_3658.
- (2S,4S)-4-Hydroxy-2,3,4,5-tetrahydrodipicolinate => 2,3,4,5-Tetrahydrodipicolinate. 2,3,4,5-Tetrahydrodipicolinate + NAD+ + H2O <=> (2S,4S)-4-Hydroxy-2,3,4,5-tetrahydrodipicolinate + NADH + H+ (R04198, EC 1.17.1.8). Catalysed by 4-hydroxy-tetrahydrodipicolinate reductase: Dhaf_3663.
- (2S,4S)-4-Hydroxy-2,3,4,5-tetrahydrodipicolinate => 2,3,4,5-Tetrahydrodipicolinate. 2,3,4,5-Tetrahydrodipicolinate + NADP+ + H2O <=> (2S,4S)-4-Hydroxy-2,3,4,5-tetrahydrodipicolinate + NADPH + H+ (R04199, EC 1.17.1.8). Catalysed by 4-hydroxy-tetrahydrodipicolinate reductase: Dhaf_3663.

Other genes on the map:
- Dhaf_3660: aspartate-semialdehyde dehydrogenase [K00133; EC 1.2.1.11]

This pathway is Monobactam biosynthesis - Desulfitobacterium hafniense DCB-2.
KEGG pathway dhd00261
Class: Metabolism > Biosynthesis of other secondary metabolites

Monobactams are beta-lactam antibiotics containing a monocyclic beta-lactam nucleus, which is structurally different from penicillin and cephalosporin core structures with another fused ring. This diagram shows biosynthesis of nocardicin A, a naturally occurring monobactam, via the pentapeptide formed by condensation of L-4-hydroxyphenylglycine (L-pHPG), L-arginine and L-serine. Other naturally occurring monobactams are also shown but the biosynthetic pathway is not yet fully characterized. Sulfazecin and other 3-aminomonobactamic acid derivatives are derived from serine or threonine, and tabtoxinine-beta-lactam is a phytotoxin. Aztreonam, a synthetic monobactam originally isolated as SQ 26,180 from Chromobacterium violaceum, is the first clinically used monobactam.
